Tetrahydrofolate biosynthesis in Streptococcus henryi

Class: Cofactor biosynthesis. Proteins placed by automatic annotation (unreviewed entries).

Sub-pathway: 2-amino-4-hydroxy-6-hydroxymethyl-7,8-dihydropteridine diphosphate from 7,8-dihydroneopterin triphosphate
Step 3 of 4: dihydroneopterin aldolase (EC 4.1.2.25). Genes: SAMN02910293_00889 (A0A1G6BAK5)
  7,8-dihydroneopterin = 6-hydroxymethyl-7,8-dihydropterin + glycolaldehyde [RHEA:10540]
Step 4 of 4: 2-amino-4-hydroxy-6-hydroxymethyldihydropteridine diphosphokinase (EC 2.7.6.3). Genes: SAMN02910293_00890 (A0A1G6BAH2)
  6-hydroxymethyl-7,8-dihydropterin + ATP = (7,8-dihydropterin-6-yl)methyl diphosphate + AMP + H(+) [RHEA:11412]

Sub-pathway: 7,8-dihydrofolate from 2-amino-4-hydroxy-6-hydroxymethyl-7,8-dihydropteridine diphosphate and 4-aminobenzoate
Step 1 of 2: dihydropteroate synthase (EC 2.5.1.15). Genes: SAMN02910293_00888 (A0A1G6BAF2)
  (7,8-dihydropterin-6-yl)methyl diphosphate + 4-aminobenzoate = 7,8-dihydropteroate + diphosphate [RHEA:19949]

Sub-pathway: 5,6,7,8-tetrahydrofolate from 7,8-dihydrofolate
Step 1 of 1: dihydrofolate reductase (EC 1.5.1.3). Genes: SAMN02910293_01951 (A0A1G6D3C5)
  (6S)-5,6,7,8-tetrahydrofolate + NADP(+) = 7,8-dihydrofolate + NADPH + H(+) [RHEA:15009]
